Organism: Anthoceros agrestis
Source: MapMan bin assignment (PLAZA 5.0)

Polar (2):
AagrBONN_evm.TU.Sc2ySwM_344.2220, AagrBONN_evm.TU.Sc2ySwM_344.3761

Efflux transporter (2):
AagrBONN_evm.TU.Sc2ySwM_344.933, AagrBONN_evm.TU.Sc2ySwM_368.2703

MapMan bin: Phytohormone action > auxin > transport
Identifier: 11.2.4
Parent bin: Phytohormone action > auxin
Child terms with annotated genes: Phytohormone action > auxin > transport > polar auxin transport (2); Phytohormone action > auxin > transport > auxin efflux transporter (PILS) (2)
